GDP-L-fucose biosynthesis via de novo pathway in Porphyromonas catoniae ATCC 51270

Class: Nucleotide-sugar biosynthesis. Proteins placed by automatic annotation (unreviewed entries).

Sub-pathway: GDP-L-fucose from GDP-alpha-D-mannose
Step 2 of 2: GDP-L-fucose synthase (EC 1.1.1.271). Genes: fcl (HMPREF0636_1025, Z4WW51)
  GDP-beta-L-fucose + NADP(+) = GDP-4-dehydro-alpha-D-rhamnose + NADPH + H(+) [RHEA:18885]
